Organism: Glycomyces albidus. Proteins placed by automatic annotation (unreviewed entries).

Sub-pathway: glycine from L-serine
Step 1 of 1: glycine hydroxymethyltransferase (EC 2.1.2.1). Genes: glyA (GFD30_17140, A0A6L5GC88)
  (6R)-5,10-methylene-5,6,7,8-tetrahydrofolate + glycine + H2O = (6S)-5,6,7,8-tetrahydrofolate + L-serine [RHEA:15481]

Pathway: glycine biosynthesis (amino-acid biosynthesis) in Glycomyces albidus.
